Vitamin B12 metabolism in Lactobacillus pontis DSM 8475
Subsystem of AGORA2 Lactobacillus pontis DSM 8475, a genome-scale metabolic model of Lactobacillus pontis DSM 8475, version 2.01. It holds 6 reactions.
Reactions are grouped by the subsystem they have in other AGORA2 strains.

1. Cobinamide adenyltransferase (CBIAT), EC 2.5.1.17
   ATP + Cobinamide + H+ <=> Adenosyl cobinamide + triphosphate(5-)  (cytoplasm)

2. Adenosyl cobinamide kinase (ADOCBIK), EC 2.7.1.156
   Adenosyl cobinamide + ATP => Adenosyl cobinamide phosphate + ADP + H+  (cytoplasm)

3. Adenosyl cobinamide phosphate guanyltransferase (ACBIPGT), EC 2.7.1.156
   Adenosyl cobinamide phosphate + GTP + H+ => Adenosine-GDP-cobinamide + Diphosphate  (cytoplasm)

4. Adenosylcobalamin 5-phosphate synthase (ADOCBLS), EC 3.1.3.73
   Adenosine-GDP-cobinamide + N1-(alpha-D-ribosyl)-5,6-dimethylbenzimidazole => Adenosylcobalamin + GMP + H+  (cytoplasm)

5. Oxygen Independent coproporphyrinogen-III oxidase (CPPPGO2), EC 1.3.99.22
   2 S-Adenosyl-L-methionine + Coproporphyrinogen III => 2 CO2 + 2 5-Deoxyadenosine + 2 L-methionine + Protoporphyrinogen IX  (cytoplasm)

6. alpha-ribazole 5-phosphate phosphatase (RZ5PP), EC 3.1.3.-
   N1-(5-Phospho-alpha-D-ribosyl)-5,6-dimethylbenzimidazole + H2O => phosphate + N1-(alpha-D-ribosyl)-5,6-dimethylbenzimidazole  (cytoplasm)